A KEGG organism pathway
Organism: Teleopsis dalmanni (Malaysian stalk-eyed fly) (Eukaryotes > Animals > Insects > Diptera)
Projected from a reference pathway through KEGG orthologs, so not all of it need apply to this organism.

## Reactions
- Malonyl-[acp] methyl ester => 3-Ketoglutaryl-[acp] methyl ester. Malonyl-[acp] methyl ester + Malonyl-[acyl-carrier protein] <=> 3-Ketoglutaryl-[acp] methyl ester + CO2 + Acyl-carrier protein (R10115, EC 2.3.1.179). Catalysed by 3-oxoacyl-[acyl-carrier-protein] synthase II: 119680640, 119685468.
- 3-Ketoglutaryl-[acp] methyl ester => 3-Hydroxyglutaryl-[acp] methyl ester. 3-Ketoglutaryl-[acp] methyl ester + NADPH + H+ <=> 3-Hydroxyglutaryl-[acp] methyl ester + NADP+ (R10116, EC 1.1.1.100). Catalysed by 3-oxoacyl-[acyl-carrier protein] reductase: 119664963.
- Glutaryl-[acp] methyl ester => 3-Ketopimeloyl-[acp] methyl ester. Glutaryl-[acp] methyl ester + Malonyl-[acyl-carrier protein] <=> 3-Ketopimeloyl-[acp] methyl ester + CO2 + Acyl-carrier protein (R10119, EC 2.3.1.179). Catalysed by 3-oxoacyl-[acyl-carrier-protein] synthase II: 119680640, 119685468.
- 3-Ketopimeloyl-[acp] methyl ester => 3-Hydroxypimeloyl-[acp] methyl ester. 3-Ketopimeloyl-[acp] methyl ester + NADPH + H+ <=> 3-Hydroxypimeloyl-[acp] methyl ester + NADP+ (R10120, EC 1.1.1.100). Catalysed by 3-oxoacyl-[acyl-carrier protein] reductase: 119664963.
- Biotin => Biotinyl-5'-AMP. ATP + Biotin <=> Diphosphate + Biotinyl-5'-AMP (R01074, EC 6.3.4.10, 6.3.4.11, 6.3.4.15, 6.3.4.9). Catalysed by biotin---protein ligase: Hcs (119680235).
- Biotinyl-5'-AMP => Holo-[carboxylase]. Biotinyl-5'-AMP + Apo-[carboxylase] <=> AMP + Holo-[carboxylase] (R05145, EC 6.3.4.10, 6.3.4.11, 6.3.4.15, 6.3.4.9). Catalysed by biotin---protein ligase: Hcs.

This pathway is Biotin metabolism - Teleopsis dalmanni (Malaysian stalk-eyed fly).
KEGG pathway tda00780
Class: Metabolism > Metabolism of cofactors and vitamins
